Organism: Hordeum vulgare
Source: MapMan bin assignment (PLAZA 5.0)

Serine O-alpha-galactosyltransferase (1):
Horvu_MOREX_3H01G548900

Beta-1,2-arabinosyltransferase (1):
Horvu_MOREX_2H01G239900

Beta-1,3-arabinofuranosyltransferase (1):
Horvu_MOREX_4H01G225600

MapMan bin: Cell wall organisation > cell wall proteins > hydroxyproline-rich glycoprotein activities > extensin activities > extensin glycosylation
Identifier: 21.4.1.3.3
Parent bin: Cell wall organisation > cell wall proteins > hydroxyproline-rich glycoprotein activities > extensin activities
Child terms with annotated genes: Cell wall organisation > cell wall proteins > hydroxyproline-rich glycoprotein activities > extensin activities > extensin glycosylation > extensin serine O-alpha-galactosyltransferase (1); Cell wall organisation > cell wall proteins > hydroxyproline-rich glycoprotein activities > extensin activities > extensin glycosylation > extensin beta-1,2-arabinosyltransferase (1); Cell wall organisation > cell wall proteins > hydroxyproline-rich glycoprotein activities > extensin activities > extensin glycosylation > extensin beta-1,3-arabinofuranosyltransferase (XEG113) (1)
